Organism: Mus musculus (translated from human by orthology)

Regulation collected from pathway and interaction resources:
1. Ar (Androgen receptor) regulates transcription of [this gene product] [HTRIdb; PMID 20610535]
2. Foxp3 (Forkhead box protein P3) regulates transcription of [this gene product] [HTRIdb; PMID 20554955]
3. Mecp2 (Methyl-CpG-binding protein 2) represses transcription of [this gene product] [SIGNOR; PMID 18511691]
4. Binding partners, no direction known: Atn1 [Lit-BM-17, SPIKE; PMID 16713569]; Atxn1 [Lit-BM-17, SPIKE; PMID 16713569]; Dazap2 [HuRI, IntAct; PMID 24722188, 32296183]; Fam168a [HuRI, IntAct; PMID 24722188, 32296183]; Maged1 [Lit-BM-17, SPIKE; PMID 16713569, 24722188]; Numbl [Lit-BM-17, SPIKE; PMID 16713569]; Plekha5 [Lit-BM-17, SPIKE; PMID 16713569]; Psmf1 [Lit-BM-17, SPIKE; PMID 16713569]; Qki [Lit-BM-17, SPIKE; PMID 16713569]; Rbfox2 [Lit-BM-17, SPIKE; PMID 16713569]; Rbpms [HuRI, IntAct; PMID 24722188, 32296183]; Rhox6 [Lit-BM-17, SPIKE; PMID 16713569, 24722188]; Rhox9 [Lit-BM-17, SPIKE; PMID 16713569, 24722188]

Target: Rbfox1
Identifier: Q9JJ43
Protein name: RNA binding protein fox-1 homolog 1